Organism: Danio rerio

Receptors in cell-cell communication lists:
flt4 (Vascular endothelial growth factor receptor 3): listed by CellChatDB, ConnectomeDB2025; VEGF signalling; secreted signaling; KEGG: mmu04370; inferred from the human pair; PMID 16633338, 12881528, 16530705, 27159393, 8617204, 8700872
kdr (Vascular endothelial growth factor receptor 2): listed by CellChatDB, ConnectomeDB2025; VEGF signalling; secreted signaling; KEGG: mmu04370; inferred from the human pair; PMID 16633338, 11332691, 8617204
flt4+kdr: listed by CellChatDB; VEGF signalling; secreted signaling; PMID 16633339
itga9: listed by ConnectomeDB2025; inferred from the human pair; PMID 15590642
itgb1a: listed by ConnectomeDB2025; inferred from the human pair; PMID 15590642
nrp2b: listed by ConnectomeDB2025; inferred from the human pair; PMID 16816121, 25752543

Ligand: vegfc